Gut microbiome atlas model msp_0764: genome-scale metabolic model of unclassified Alistipes (metagenomic species pangenome msp_0764)
An automatically built model of a metagenomic species pangenome from the Human Gut Microbiome Atlas. It has no gene rules.

The model has 1644 reactions, 1552 metabolites and 0 genes. Metabolites by compartment: cytosol 1411, boundary 140, extracellularC 1.
The model file names no subsystems; reactions are grouped by the subsystem or pathway that their identifiers have in BiGG, VMH, KEGG or MetaCyc, so a group may be only a fragment of its pathway.

Subsystems (reactions, genes):
- Reactions with no subsystem: 535, 0
- Transport: 151, 0
- Exchange and demand reactions: 132, 0
- Purine metabolism: 58, 0
- Fatty acid biosynthesis: 47, 0
- Pyrimidine metabolism: 41, 0
- Cysteine and methionine metabolism: 22, 0
- Arginine and proline metabolism: 21, 0
- Porphyrin and chlorophyll metabolism: 20, 0
- Glycine, serine and threonine metabolism: 20, 0
- Galactose metabolism: 19, 0
- Nicotinate and nicotinamide metabolism: 18, 0
- Alanine, aspartate and glutamate metabolism: 18, 0
- Phenylalanine, tyrosine and tryptophan biosynthesis: 18, 0
- Aminoacyl-tRNA biosynthesis: 18, 0
- Valine, leucine and isoleucine degradation: 17, 0
- Terpenoid backbone biosynthesis: 17, 0
- Starch and sucrose metabolism: 16, 0
- Glycolysis / Gluconeogenesis: 16, 0
- Amino sugar and nucleotide sugar metabolism: 14, 0
- Lysine biosynthesis: 14, 0
- Valine, leucine and isoleucine biosynthesis: 14, 0
- Ubiquinone and other terpenoid-quinone biosynthesis: 13, 0
- One carbon pool by folate: 13, 0
- Propanoate metabolism: 12, 0
- Folate biosynthesis: 12, 0
- Fructose and mannose metabolism: 12, 0
- Pentose phosphate pathway: 12, 0
- Histidine metabolism: 12, 0
- Lipopolysaccharide biosynthesis: 12, 0
- Pantothenate and CoA biosynthesis: 11, 0
- Pyruvate metabolism: 11, 0
- Citrate cycle (TCA cycle): 11, 0
- Glycerophospholipid metabolism: 10, 0
- Glycerolipid metabolism: 10, 0
- Drug metabolism - other enzymes: 10, 0
- Riboflavin metabolism: 9, 0
- Thiamine metabolism: 9, 0
- Fatty Acid Degradation: 9, 0
- Glyoxylate and dicarboxylate metabolism: 8, 0
- beta-Alanine metabolism: 8, 0
- Peptidoglycan biosynthesis: 8, 0
- Pentose and glucuronate interconversions: 7, 0
- Streptomycin biosynthesis: 7, 0
- Vitamin B6 metabolism: 6, 0
- Butanoate metabolism: 6, 0
- Fatty acid elongation: 6, 0
- Glutathione metabolism: 5, 0
- Methane metabolism: 5, 0
- Phenylalanine metabolism: 5, 0
- Cyanoamino acid metabolism: 5, 0
- Sphingolipid metabolism: 5, 0
- Biotin metabolism: 4, 0
- Tyrosine metabolism: 4, 0
- Inositol phosphate metabolism: 4, 0
- Primary bile acid biosynthesis: 4, 0
- Phenylpropanoid biosynthesis: 4, 0
- Benzoate degradation: 4, 0
- Ether lipid metabolism: 4, 0
- Lipoic acid metabolism: 4, 0
- Nitrogen metabolism: 3, 0
- Taurine and hypotaurine metabolism: 3, 0
- D-Glutamine and D-glutamate metabolism: 3, 0
- D-Alanine metabolism: 3, 0
- Sulfur metabolism: 3, 0
- Aminobenzoate degradation: 3, 0
- Steroid hormone biosynthesis: 3, 0
- alpha-Linolenic acid metabolism: 3, 0
- Nitrotoluene degradation: 3, 0
- Retinol metabolism: 3, 0
- L-idonate degradation: 2, 0
- C5-Branched dibasic acid metabolism: 2, 0
- Penicillin and cephalosporin biosynthesis: 2, 0
- enterobacterial common antigen biosynthesis: 2, 0
- Selenocompound metabolism: 2, 0
- Butirosin and neomycin biosynthesis: 2, 0
- Limonene and pinene degradation: 2, 0
- superpathway of fatty acid biosynthesis II (plant): 2, 0
- (aminomethyl)phosphonate degradation: 1, 0
- pyruvate fermentation to acetate and lactate I: 1, 0
- superoxide radicals degradation: 1, 0
- glucose and glucose-1-phosphate degradation: 1, 0
- superpathway of chorismate metabolism: 1, 0
- S-methyl-5-thio-alpha-D-ribose 1-phosphate degradation II: 1, 0
- sorbitol biosynthesis II: 1, 0
- beta-alanine biosynthesis II: 1, 0
- Carbon fixation in photosynthetic organisms: 1, 0
- Synthesis and degradation of ketone bodies: 1, 0
- Biosynthesis of siderophore group nonribosomal peptides: 1, 0
- superpathway of (Kdo)2-lipid A biosynthesis: 1, 0
- succinoglycan biosynthesis: 1, 0
- sedoheptulose bisphosphate bypass: 1, 0
- L-lysine biosynthesis I: 1, 0
- methylglyoxal degradation VI: 1, 0
- Tryptophan metabolism: 1, 0
- Lysine degradation: 1, 0
- superpathway of seleno-compound metabolism: 1, 0
- Phosphonate and phosphinate metabolism: 1, 0
- D-Arginine and D-ornithine metabolism: 1, 0
- lactose degradation II: 1, 0
- Polycyclic aromatic hydrocarbon degradation: 1, 0
- poly(ribitol phosphate) wall teichoic acid biosynthesis I (B. subtilis): 1, 0
- unsaturated, even numbered fatty acid beta-oxidation: 1, 0
- Biosynthesis of ansamycins: 1, 0
- Caprolactam degradation: 1, 0
- colanic acid building blocks biosynthesis: 1, 0
- glycine betaine biosynthesis IV (from glycine): 1, 0
- superpathway of L-arginine and L-ornithine degradation: 1, 0
- long-chain fatty acid activation: 1, 0
- N-Glycan biosynthesis: 1, 0
- Glycosphingolipid biosynthesis - ganglio series: 1, 0
- hypusine biosynthesis: 1, 0
- UREA CYCLE: 1, 0
- vancomycin resistance I: 1, 0
- Ascorbate and aldarate metabolism: 1, 0
- Biosynthesis of unsaturated fatty acids: 1, 0
- Styrene degradation: 1, 0
- Geraniol degradation: 1, 0
- superpathway of cytosolic glycolysis (plants), pyruvate dehydrogenase and TCA cycle: 1, 0
- palmitate biosynthesis I (animals and fungi): 1, 0
- superpathway of branched chain amino acid biosynthesis: 1, 0
- spermine and spermidine degradation I: 1, 0
- Xylene degradation: 1, 0
- superpathway of phospholipid biosynthesis I (bacteria): 1, 0
- Flavone and flavonol biosynthesis: 1, 0
- sulfide oxidation III (persulfide dioxygenase): 1, 0
- ketogluconate metabolism: 1, 0
- ATP biosynthesis: 1, 0
- L-leucine degradation I: 1, 0

Biomass reaction Biomass_Bacteria: 54.613 H2O + 59.98 ATP + 0.001787 NAD + 4.5e-05 NADH + 0.000335 NADPH + 0.000112 NADP + 0.000168 CoA + 0.01128 NH3 + 0.000223 FAD + 0.000223 Pyridoxal phosphate + 0.000223 S-Adenosyl-L-methionine + 0.000279 Acetyl-CoA + 0.2557 L-Glutamate + 0.000223 Heme + 0.003008 Mn2+ + 0.5953 Glycine + 0.003008 Zn2+ + 0.4991 L-Alanine + 0.2091 GTP + 0.3334 L-Lysine + 0.2342 L-Aspartate + 0.000223 GSH + 0.00376 Sulfate + 0.2874 L-Arginine + 0.1298 CTP + 0.2557 L-Glutamine + 0.2097 L-Serine + 0.000223 TPP + 0.003008 Cu2+ + 0.1493 L-Methionine + 0.1401 UTP + 0.004512 Ca2+ + 0.05523 L-Tryptophan + 0.18 L-Phenylalanine + 0.134 L-Tyrosine + 3.1e-05 Malonyl-CoA + 9.8e-05 Succinyl-CoA + 0.08899 L-Cysteine + 0.000223 Tetrahydrofolate + 0.004512 Cl- + 0.4378 L-Leucine + 0.02481 dATP + 0.03327 Putrescine + 0.0921 L-Histidine + 0.000223 5-10-Methylenetetrahydrofolate + 0.2148 L-Proline + 0.2342 L-Asparagine + 0.003008 Co2+ + 0.4119 L-Valine + 0.2465 L-Threonine + 0.000223 10-Formyltetrahydrofolate + 0.000223 Chorismate + 0.000223 Riboflavin + 0.02561 dGTP + 0.007519 Mg + 0.006744 Spermidine + 0.2823 L-Isoleucine + 0.000223 5-Methyltetrahydrofolate + 0.02561 dCTP + 0.02481 TTP + 0.000223 Siroheme + 5.5e-05 Bactoprenyl diphosphate + 0.006767 Fe2+ + 0.006767 fe3 + 0.001345 two linked disacharide tripeptide murein units (uncrosslinked, middle of chain) + 0.000605 two disacharide linked murein units, tripeptide crosslinked tetrapeptide (A2pm->D-ala) (middle of chain) + 0.005381 two linked disacharide tetrapeptide murein units (uncrosslinked, middle of chain) + 0.005448 two disacharide linked murein units, tetrapeptide corsslinked tetrapeptide (A2pm->D-ala) (middle of chain) + 0.000673 three disacharide linked murein units (tetrapeptide crosslinked tetrapeptide (A2pm->D-ala) & tetrapeptide corsslinked tetrapeptide (A2pm->D-ala)) (middle of chain) => 59.81 ADP + 58.8062 Phosphate + 0.7498 PPi + 59.81 H+ + Biomass